Mannose degradation

Organism: Jatropha curcas
Source: Plant Reactome R-JCU-1119595; GO: mannose catabolic process (GO:0019309)

Inferred computationally, by protein orthology, from the curated rice pathway; names of forms and residue numbers follow that pathway's proteins.

Parent pathway: Carbohydrate metabolism

Steps in order:

Step 1: Mannokinase
Equation: Man + ATP => Man6P + ADP
Location: cytosol
Catalysed by: JcCB0087221.20, mannokinase activity (EC 2.7.1.7)
Where:
  Man = D-mannopyranose
  Man6P = D-mannopyranose 6-phosphate(2-)
Next: step 2
Leads on, in another pathway, to: Conversion of M6P to M1P (in GDP-mannose metabolism); Conversion of F6P to M6P (in GDP-mannose metabolism)

Step 2: mannose-6-phosphate->fructose-6-phosphate
Equation: Man6P => Fru(6)P
Location: cytosol
Where:
  Fru(6)P = beta-D-fructofuranose 6-phosphate(2-)
Follows, from another pathway: Conversion of G6P to F6P (in Ascorbate biosynthesis)

Genes (1): JcCB0087221.20